7,8-dihydroneopterin triphosphate biosynthesis in Sinocyclocheilus anshuiensis

Class: Cofactor biosynthesis. Proteins placed by automatic annotation (unreviewed entries).

Sub-pathway: 7,8-dihydroneopterin triphosphate from GTP
Step 1 of 1: GTP cyclohydrolase I (EC 3.5.4.16). Genes: gch1 (A0A671LXP4), ENSSANG00000023053.1 (A0A671NI79), LOC107680005 (A0A671QQG3)
  GTP + H2O = 7,8-dihydroneopterin 3'-triphosphate + formate + H(+) [RHEA:17473]

Not placed at a step:
Other members. Genes: ENSSANG00000047607.1 (A0A671SLM3)
